# RNA processing > RNA modification > tRNA methylation > TRM9-TRM112 tRNA uridine-methyltransferase complex

Organism: Cardamine hirsuta
Source: MapMan bin assignment (PLAZA 5.0)

RNA processing > RNA modification > tRNA methylation > TRM9-TRM112 tRNA uridine-methyltransferase complex > component TRM9 (1):
CARHR034970

RNA processing > RNA modification > tRNA methylation > TRM9-TRM112 tRNA uridine-methyltransferase complex > component TRM112 (2):
- CARHR071660
- CARHR022650

Identifier: 16.5.7.4
Parent bin: RNA processing > RNA modification > tRNA methylation
Child terms with annotated genes: RNA processing > RNA modification > tRNA methylation > TRM9-TRM112 tRNA uridine-methyltransferase complex > component TRM9 (1); RNA processing > RNA modification > tRNA methylation > TRM9-TRM112 tRNA uridine-methyltransferase complex > component TRM112 (2)
